Pathway: Histidine metabolism - Bacillus paramobilis
KEGG pathway bpam00340
Organism: Bacillus paramobilis (Prokaryotes > Bacteria > Bacilli > Bacillus)
Projected from a reference pathway through KEGG orthologs, so not all of it need apply to this organism.
Only part of this genome's gene assignments is listed here.
Class: Metabolism > Amino acid metabolism

Histidine biosynthesis, PRPP => histidine (module M00026, complete in this genome)
1) 5-Phospho-alpha-D-ribose 1-diphosphate <=> 1-(5-Phospho-D-ribosyl)-ATP. 1-(5-Phospho-D-ribosyl)-ATP + Diphosphate <=> ATP + 5-Phospho-alpha-D-ribose 1-diphosphate (R01071, EC 2.4.2.17). Catalysed by ATP phosphoribosyltransferase: hisG (AABL52_19840); ATP phosphoribosyltransferase regulatory subunit: hisZ (AABL52_19845).
2) 1-(5-Phospho-D-ribosyl)-ATP => Phosphoribosyl-AMP. 1-(5-Phospho-D-ribosyl)-ATP + H2O <=> Phosphoribosyl-AMP + Diphosphate (R04035, EC 3.6.1.31). Catalysed by phosphoribosyl-ATP pyrophosphohydrolase: hisI (AABL52_19805).
3) Phosphoribosyl-AMP => 5-(5-Phospho-D-ribosylaminoformimino)-1-(5-phosphoribosyl)-imidazole-4-carboxamide. Phosphoribosyl-AMP + H2O <=> 5-(5-Phospho-D-ribosylaminoformimino)-1-(5-phosphoribosyl)-imidazole-4-carboxamide (R04037, EC 3.5.4.19). Catalysed by phosphoribosyl-AMP cyclohydrolase: hisI (AABL52_19810).
4) 5-(5-Phospho-D-ribosylaminoformimino)-1-(5-phosphoribosyl)-imidazole-4-carboxamide => N-(5'-Phospho-D-1'-ribulosylformimino)-5-amino-1-(5''-phospho-D-ribosyl)-4-imidazolecarboxamide. Reaction R04640.
5) N-(5'-Phospho-D-1'-ribulosylformimino)-5-amino-1-(5''-phospho-D-ribosyl)-4-imidazolecarboxamide => D-erythro-1-(Imidazol-4-yl)glycerol 3-phosphate. N-(5'-Phospho-D-1'-ribulosylformimino)-5-amino-1-(5''-phospho-D-ribosyl)-4-imidazolecarboxamide + L-Glutamine <=> D-erythro-1-(Imidazol-4-yl)glycerol 3-phosphate + 1-(5'-Phosphoribosyl)-5-amino-4-imidazolecarboxamide + L-Glutamate (R04558, EC 4.3.2.10). Catalysed by imidazole glycerol-phosphate synthase subunit HisF: hisF (AABL52_19815); imidazole glycerol-phosphate synthase subunit HisH: hisH (AABL52_19825).
6) D-erythro-1-(Imidazol-4-yl)glycerol 3-phosphate => 3-(Imidazol-4-yl)-2-oxopropyl phosphate. Reaction R03457.
7) 3-(Imidazol-4-yl)-2-oxopropyl phosphate <=> L-Histidinol phosphate. L-Histidinol phosphate + 2-Oxoglutarate <=> 3-(Imidazol-4-yl)-2-oxopropyl phosphate + L-Glutamate (R03243, EC 2.6.1.9). Catalysed by histidinol-phosphate aminotransferase: hisC (AABL52_12655), hisC (AABL52_19280).
8) L-Histidinol phosphate => L-Histidinol. Reaction R03013.
9) L-Histidinol => L-Histidinal. L-Histidinol + NAD+ <=> L-Histidinal + NADH + H+ (R03012, EC 1.1.1.23). Catalysed by histidinol dehydrogenase: hisD (AABL52_19835).
10) L-Histidinal => L-Histidine. L-Histidinal + H2O + NAD+ <=> L-Histidine + NADH + H+ (R01163, EC 1.1.1.23). Catalysed by histidinol dehydrogenase: hisD.

Histidine degradation, histidine => N-formiminoglutamate => glutamate (module M00045, complete in this genome)
1) L-Histidine => Urocanate. L-Histidine <=> Urocanate + Ammonia (R01168, EC 4.3.1.3). Catalysed by histidine ammonia-lyase: hutH (AABL52_09375).
2) Urocanate => 4-Imidazolone-5-propanoate. 4-Imidazolone-5-propanoate <=> Urocanate + H2O (R02914, EC 4.2.1.49). Catalysed by urocanate hydratase: hutU (AABL52_09380).
3) 4-Imidazolone-5-propanoate => N-Formimino-L-glutamate. 4-Imidazolone-5-propanoate + H2O <=> N-Formimino-L-glutamate (R02288, EC 3.5.2.7). Catalysed by imidazolonepropionase: hutI (AABL52_09385).
4) N-Formimino-L-glutamate => N-Formyl-L-glutamate. Reaction R02286.
5) N-Formyl-L-glutamate => L-Glutamate. Reaction R00525.
- Alternative to steps 4-5: N-Formimino-L-glutamate => L-Glutamate. N-Formimino-L-glutamate + H2O <=> L-Glutamate + Formamide (R02285, EC 3.5.3.8). Catalysed by formiminoglutamase: hutG (AABL52_09390).

Modules complete in this genome
- Histidine biosynthesis, PRPP => histidine (M00026)
- Histidine degradation, histidine => N-formiminoglutamate => glutamate (M00045)
